Pentose phosphate pathway in Lelliottia amnigena
Subsystem of Lelliottia_amnigena_S28_bc28_testmultiplegenomes (TheMEMOLab/SalmonMicrobialGenomeAtlas_SMGA), a genome-scale metabolic model of Lelliottia amnigena. It holds 25 reactions and 27 genes.

reaction | equation | compartment | EC | gene rule | PMID
DRBK: Deoxyribokinase | ATP + 2-deoxy-D-ribose -> 2-deoxy-D-ribose 5-phosphate(2-) + ADP + H+ | cytosol | 2.7.1.15 | Lelliottia_amnigena_S28_bc28__testmultiplegenomes.RAST.CDS.2341 | -
DRPAr: 2-Deoxy-D-ribose-5-phosphate acetaldehyde-lyase | 2-deoxy-D-ribose 5-phosphate(2-) <-> Acetaldehyde + Glyceraldehyde 3-phosphate | cytosol | - | Lelliottia_amnigena_S28_bc28__testmultiplegenomes.RAST.CDS.1679 | -
EDA_R: 2-dehydro-3-deoxy-D-gluconate-6-phosphate | 2-Dehydro-3-deoxy-D-gluconate 6-phosphate <-> Glyceraldehyde 3-phosphate + Pyruvate | cytosol | - | Lelliottia_amnigena_S28_bc28__testmultiplegenomes.RAST.CDS.4286 | -
TALA: Transaldolase | Glyceraldehyde 3-phosphate + Sedoheptulose 7-phosphate <-> D-Erythrose 4-phosphate + D-Fructose 6-phosphate | cytosol | 2.2.1.2 | Lelliottia_amnigena_S28_bc28__testmultiplegenomes.RAST.CDS.1650 or Lelliottia_amnigena_S28_bc28__testmultiplegenomes.RAST.CDS.3667 | -
FBA3: Sedoheptulose 1,7-bisphosphate D-glyceraldehyde-3-phosphate-lyase | Sedoheptulose 1,7-bisphosphate <-> Dihydroxyacetone phosphate + D-Erythrose 4-phosphate | cytosol | 4.1.2, 4.1.2.13 | Lelliottia_amnigena_S28_bc28__testmultiplegenomes.RAST.CDS.3203 or Lelliottia_amnigena_S28_bc28__testmultiplegenomes.RAST.CDS.3927 | -
TKT2: Transketolase | D-Erythrose 4-phosphate + D-xylulose 5-phosphate(2-) <-> D-Fructose 6-phosphate + Glyceraldehyde 3-phosphate | cytosol | 2.2.1.1 | (Lelliottia_amnigena_S28_bc28__testmultiplegenomes.RAST.CDS.3665 or Lelliottia_amnigena_S28_bc28__testmultiplegenomes.RAST.CDS.3200 or Lelliottia_amnigena_S28_bc28__testmultiplegenomes.RAST.CDS.3666) or Lelliottia_amnigena_S28_bc28__testmultiplegenomes.RAST.CDS.3769 or Lelliottia_amnigena_S28_bc28__testmultiplegenomes.RAST.CDS.3768 | -
TKT1: Transketolase | alpha-D-Ribose 5-phosphate + D-xylulose 5-phosphate(2-) <-> Glyceraldehyde 3-phosphate + Sedoheptulose 7-phosphate | cytosol | 2.2.1.1 | (Lelliottia_amnigena_S28_bc28__testmultiplegenomes.RAST.CDS.3666 or Lelliottia_amnigena_S28_bc28__testmultiplegenomes.RAST.CDS.3200 or Lelliottia_amnigena_S28_bc28__testmultiplegenomes.RAST.CDS.3665) or Lelliottia_amnigena_S28_bc28__testmultiplegenomes.RAST.CDS.3769 or Lelliottia_amnigena_S28_bc28__testmultiplegenomes.RAST.CDS.3768 | -
PFK_3: ATPSedoheptulose 7-phosphate 1-phosphotransferase | ATP + Sedoheptulose 7-phosphate -> ADP + H+ + Sedoheptulose 1,7-bisphosphate | cytosol | 2.7.1, 2.7.1.11 | Lelliottia_amnigena_S28_bc28__testmultiplegenomes.RAST.CDS.2417 | -
r0570: 2-Deoxy-D-Ribose 1-Phosphate 1, 5-Phosphomutase Ec:5.4.2.7 | 2-Deoxy-D-ribose 1-phosphate <-> 2-deoxy-D-ribose 5-phosphate(2-) | cytosol | - | Lelliottia_amnigena_S28_bc28__testmultiplegenomes.RAST.CDS.1677 | -
G6PDH2r: Glucose 6-Phosphate Dehydrogenase | D-Glucose 6-phosphate + NADP+ <-> 6-phospho-D-glucono-1,5-lactone + H+ + NADPH | cytosol | 1.1.1.363, 1.1.1.49 | Lelliottia_amnigena_S28_bc28__testmultiplegenomes.RAST.CDS.4284 | -
PGL: 6-Phosphogluconolactonase | 6-phospho-D-glucono-1,5-lactone + H2O -> 6-Phospho-D-gluconate + H+ | cytosol | 3.1.1.31 | Lelliottia_amnigena_S28_bc28__testmultiplegenomes.RAST.CDS.976 | -
EDD: 6-phosphogluconate dehydratase | 6-Phospho-D-gluconate -> 2-Dehydro-3-deoxy-D-gluconate 6-phosphate + H2O | cytosol | 4.2.1.12 | Lelliottia_amnigena_S28_bc28__testmultiplegenomes.RAST.CDS.4285 | -
GND: Phosphogluconate Dehydrogenase | 6-Phospho-D-gluconate + NADP+ -> CO2 + NADPH + D-ribulose 5-phosphate(2-) | cytosol | 1.1.1.351, 1.1.1.44 | Lelliottia_amnigena_S28_bc28__testmultiplegenomes.RAST.CDS.4007 or Lelliottia_amnigena_S28_bc28__testmultiplegenomes.RAST.CDS.4007 | -
RPE: Ribulose 5-Phosphate 3-Epimerase | D-ribulose 5-phosphate(2-) <-> D-xylulose 5-phosphate(2-) | cytosol | 5.1.3.1 | Lelliottia_amnigena_S28_bc28__testmultiplegenomes.RAST.CDS.2708 | -
RPI: Ribose-5-Phosphate Isomerase | alpha-D-Ribose 5-phosphate <-> D-ribulose 5-phosphate(2-) | cytosol | 5.3.1.6 | Lelliottia_amnigena_S28_bc28__testmultiplegenomes.RAST.CDS.3208 | -
GND2: phosphogluconate dehydrogenase, NAD-dependent | 6-Phospho-D-gluconate + NAD+ -> CO2 + NADH + D-ribulose 5-phosphate(2-) | cytosol | - | Lelliottia_amnigena_S28_bc28__testmultiplegenomes.RAST.CDS.4007 | -
GLCDe: Glucose dehydrogenase (ubiquinone-8 as acceptor) | D-glucose [extracellular space] + H2O [extracellular space] + Ubiquinone-8 [cytosol] -> D-gluconate [extracellular space] + H+ [extracellular space] + Ubiquinol-8 [cytosol] | several | - | Lelliottia_amnigena_S28_bc28__testmultiplegenomes.RAST.CDS.898 or Lelliottia_amnigena_S28_bc28__testmultiplegenomes.RAST.CDS.1534 | -
GNK: gluconokinase | ATP + D-gluconate -> 6-Phospho-D-gluconate + ADP + H+ | cytosol | 2.7.1.12 | Lelliottia_amnigena_S28_bc28__testmultiplegenomes.RAST.CDS.2653 | -
PPM: Phosphopentomutase | alpha-D-Ribose 1-phosphate <-> alpha-D-Ribose 5-phosphate | cytosol | 5.4.2, 5.4.2.2, 5.4.2.7 | Lelliottia_amnigena_S28_bc28__testmultiplegenomes.RAST.CDS.1677 | -
PRPPS: Phosphoribosylpyrophosphate Synthetase | ATP + alpha-D-Ribose 5-phosphate <-> AMP + H+ + 5-Phospho-alpha-D-ribose 1-diphosphate | cytosol | 2.7.6.1 | Lelliottia_amnigena_S28_bc28__testmultiplegenomes.RAST.CDS.4372 | -
R15BPK: ribose-1,5-bisphosphokinase | ATP + D-Ribose 1,5-bisphosphate -> ADP + 5-Phospho-alpha-D-ribose 1-diphosphate | cytosol | 2.7.4.23 | Lelliottia_amnigena_S28_bc28__testmultiplegenomes.RAST.CDS.1958 | -
RBK: Ribokinase | ATP + D-ribose -> ADP + H+ + alpha-D-Ribose 5-phosphate | cytosol | 2.7.1.15 | Lelliottia_amnigena_S28_bc28__testmultiplegenomes.RAST.CDS.2341 | -
RBK_D: D-Ribulokinase | ATP + D-ribulose -> ADP + H+ + D-ribulose 5-phosphate(2-) | cytosol | - | Lelliottia_amnigena_S28_bc28__testmultiplegenomes.RAST.CDS.1606 | -
RBK_L1: L-ribulokinase (L-ribulose) | ATP + L-Ribulose -> ADP + H+ + L-Ribulose 5-phosphate | cytosol | 2.7.1.16 | Lelliottia_amnigena_S28_bc28__testmultiplegenomes.RAST.CDS.1606 | -
XYLK: Xylulokinase | ATP + D-xylulose -> ADP + H+ + D-xylulose 5-phosphate(2-) | cytosol | 2.7.1.17 | Lelliottia_amnigena_S28_bc28__testmultiplegenomes.RAST.CDS.2116 | -